Lipid IV(A) biosynthesis in Gimesia algae

Class: Glycolipid biosynthesis. Proteins placed by automatic annotation (unreviewed entries).

Sub-pathway: lipid IV(A) from (3R)-3-hydroxytetradecanoyl-[acyl-carrier-protein] and UDP-N-acetyl-alpha-D-glucosamine
Step 2 of 6: UDP-3-O-acyl-N-acetylglucosamine deacetylase (EC 3.5.1.108). Genes: lpxC (Pan161_28550, A0A517VDW8)
  a UDP-3-O-[(3R)-3-hydroxyacyl]-N-acetyl-alpha-D-glucosamine + H2O = a UDP-3-O-[(3R)-3-hydroxyacyl]-alpha-D-glucosamine + acetate [RHEA:67816]
Step 6 of 6: tetraacyldisaccharide 4'-kinase (EC 2.7.1.130). Genes: lpxK (Pan161_29920, A0A517VEA8)
  a lipid A disaccharide + ATP = a lipid IVA + ADP + H(+) [RHEA:67840]
